A KEGG organism pathway
Organism: Asparagus officinalis (garden asparagus) (Eukaryotes > Plants > Monocots > Asparagus family)
The steps and any description are KEGG's general ones. This genome's genes are matched to them by orthology.
Only part of this genome's gene assignments is listed here.

## Reaction sequence 1
Step 1: beta-D-Glucose 6-phosphate => D-Glucono-1,5-lactone 6-phosphate. beta-D-Glucose 6-phosphate + NADP+ <=> D-Glucono-1,5-lactone 6-phosphate + NADPH + H+ (R02736, EC 1.1.1.363, 1.1.1.49). Catalysed by glucose-6-phosphate 1-dehydrogenase: 109830513, 109834371, 109836144, 109837320, 109851040. Alternatively: beta-D-Glucose 6-phosphate + NAD+ <=> D-Glucono-1,5-lactone 6-phosphate + NADH + H+ (R10907, EC 1.1.1.363). Catalysed by glucose-6-phosphate 1-dehydrogenase: 109830513, 109834371, 109836144, 109837320, 109851040.
Step 2: D-Glucono-1,5-lactone 6-phosphate => 6-Phospho-D-gluconate. D-Glucono-1,5-lactone 6-phosphate + H2O <=> 6-Phospho-D-gluconate (R02035, EC 3.1.1.31). Catalysed by 6-phosphogluconolactonase: 109822581, 109839553, 109851564.
Step 3: 6-Phospho-D-gluconate => D-Ribulose 5-phosphate. 6-Phospho-D-gluconate + NADP+ <=> D-Ribulose 5-phosphate + CO2 + NADPH + H+ (R01528, EC 1.1.1.44). Catalysed by 6-phosphogluconate dehydrogenase: 109825349, 109830565, 109836987. Alternatively: 6-Phospho-D-gluconate + NAD+ <=> D-Ribulose 5-phosphate + CO2 + NADH + H+ (R10221, EC 1.1.1.343). Catalysed by 6-phosphogluconate dehydrogenase: 109825349, 109830565, 109836987.
Step 4: D-Ribulose 5-phosphate <=> D-Xylulose 5-phosphate (R01529, EC 5.1.3.1). Catalysed by ribulose-phosphate 3-epimerase: 109833913, 109837216, 109848060.
Step 5: From the product of step 3: D-Ribulose 5-phosphate <=> D-Ribose 5-phosphate. D-Ribose 5-phosphate <=> D-Ribulose 5-phosphate (R01056, EC 5.3.1.6). Catalysed by ribose 5-phosphate isomerase A: 109833008, 109833071, 109851386.
Step 6: D-Ribose 5-phosphate + D-Xylulose 5-phosphate <=> Sedoheptulose 7-phosphate + D-Glyceraldehyde 3-phosphate. Sedoheptulose 7-phosphate + D-Glyceraldehyde 3-phosphate <=> D-Ribose 5-phosphate + D-Xylulose 5-phosphate (R01641, EC 2.2.1.1). Catalysed by transketolase: 109825171, 109837094, 109847199.
Step 7: Sedoheptulose 7-phosphate + D-Glyceraldehyde 3-phosphate <=> D-Erythrose 4-phosphate + D-Fructose 6-phosphate (R08575, EC 2.2.1.2). Catalysed by transaldolase: 109824239, 109825390, 109831487.
Step 8: D-Erythrose 4-phosphate + D-Xylulose 5-phosphate <=> D-Fructose 6-phosphate + D-Glyceraldehyde 3-phosphate. D-Fructose 6-phosphate + D-Glyceraldehyde 3-phosphate <=> D-Erythrose 4-phosphate + D-Xylulose 5-phosphate (R01067, EC 2.2.1.1). Catalysed by transketolase: 109825171, 109837094, 109847199.
Step 9: D-Fructose 6-phosphate <=> alpha-D-Glucose 6-phosphate. alpha-D-Glucose 6-phosphate <=> D-Fructose 6-phosphate (R13199, EC 5.3.1.9). Catalysed by glucose-6-phosphate isomerase: 109832829, 109833119.
Step 10: alpha-D-Glucose 6-phosphate <=> beta-D-Glucose 6-phosphate (R02739, EC 5.3.1.9). Catalysed by glucose-6-phosphate isomerase: 109832829, 109833119.

## Further reactions
- D-Fructose 6-phosphate => D-Fructose 1,6-bisphosphate. ATP + D-Fructose 6-phosphate <=> ADP + D-Fructose 1,6-bisphosphate (R00756, EC 2.7.1.11). Catalysed by 6-phosphofructokinase 1: 109820760, 109826803, 109840191, 109840616, 109847172, 109849124.
- D-Fructose 1,6-bisphosphate <=> D-Glyceraldehyde 3-phosphate. D-Fructose 1,6-bisphosphate <=> Glycerone phosphate + D-Glyceraldehyde 3-phosphate (R01068, EC 4.1.2.13). Catalysed by fructose-bisphosphate aldolase, class I: 109823730, 109825024, 109829034, 109830359, 109836704, 109844572, 109844929.
- D-Ribose 5-phosphate <=> 5-Phospho-alpha-D-ribose 1-diphosphate. ATP + D-Ribose 5-phosphate <=> AMP + 5-Phospho-alpha-D-ribose 1-diphosphate (R01049, EC 2.7.6.1). Catalysed by ribose-phosphate pyrophosphokinase: 109820111, 109837464.
- D-Glyceraldehyde 3-phosphate => 3-Phospho-D-glycerate. D-Glyceraldehyde 3-phosphate + NADP+ + H2O <=> 3-Phospho-D-glycerate + NADPH + H+ (R01058, EC 1.2.1.9). Catalysed by glyceraldehyde-3-phosphate dehydrogenase (NADP+): 109851456.
- D-Fructose 6-phosphate <=> D-Fructose 1,6-bisphosphate. Diphosphate + D-Fructose 6-phosphate <=> Orthophosphate + D-Fructose 1,6-bisphosphate (R00764, EC 2.7.1.90). Catalysed by diphosphate-dependent phosphofructokinase: 109820911, 109835569, 109840989, 109843679, 109846202.
- D-Fructose 1,6-bisphosphate => D-Fructose 6-phosphate. D-Fructose 1,6-bisphosphate + H2O <=> D-Fructose 6-phosphate + Orthophosphate (R00762, EC 3.1.3.11). Catalysed by fructose-1,6-bisphosphatase I: 109821963, 109836888, 109844384, 109848878.
- alpha-D-Glucose 6-phosphate <=> beta-D-Fructose 6-phosphate (R02740, EC 5.3.1.9). Catalysed by glucose-6-phosphate isomerase: 109832829, 109833119.
- D-Gluconic acid => 6-Phospho-D-gluconate. ATP + D-Gluconic acid <=> ADP + 6-Phospho-D-gluconate (R01737, EC 2.7.1.12). Catalysed by gluconokinase: 109819907.
- D-Ribose <=> D-Ribose 5-phosphate. ATP + D-Ribose <=> ADP + D-Ribose 5-phosphate (R01051, EC 2.7.1.15). Catalysed by ribokinase: 109843371.
- alpha-D-Ribose 1-phosphate <=> D-Ribose 5-phosphate (R01057, EC 5.4.2.2). Catalysed by phosphoglucomutase: 109837757, 109844363, 109851440.
- Deoxyribose <=> 2-Deoxy-D-ribose 5-phosphate. 2-Deoxy-D-ribose 5-phosphate + ADP <=> Deoxyribose + ATP (R02750, EC 2.7.1.15). Catalysed by ribokinase: 109843371.

This pathway is Pentose phosphate pathway - Asparagus officinalis (garden asparagus).
KEGG pathway aof00030
Class: Metabolism > Carbohydrate metabolism

## Modules complete in this genome
- Pentose phosphate pathway (Pentose phosphate cycle) (M00004)
- PRPP biosynthesis, ribose-5P => PRPP (M00005)
- Pentose phosphate pathway, oxidative phase, glucose-6P => ribulose-5P (M00006)
- Pentose phosphate pathway, non-oxidative phase, fructose-6P => ribose-5P (M00007)
